Limonene and pinene degradation in Intestinimonas gabonensis
Subsystem of 1702285.3 (emmamglass/ProbioticsAndWomensHealth), a genome-scale metabolic model of Intestinimonas gabonensis. It holds 5 reactions and 5 genes.
The model file names no subsystems; reactions are grouped by the subsystem or pathway that their identifiers have in BiGG, VMH, KEGG or MetaCyc, so a group may be only a fragment of its pathway.
The model names genes by KEGG entries, such as azl:AZL_b02130. These are probably homologs, not this organism's own genes.

1. cis-2-Methyl-5-isopropylhexa-2,5-dienoyl-CoA hydro-lyase, EC 4.2.1.17
   cis-2-Methyl-5-isopropylhexa-2,5-dienoyl-CoA + H2O <=> 3-Hydroxy-2,6-dimethyl-5-methylene-heptanoyl-CoA  (cytosol)
   Genes: azl:AZL_b02130 or hyn:F9K07_06590

2. trans-2-Methyl-5-isopropylhexa-2,5-dienoyl-CoA hydro-lyase, EC 4.2.1.17
   trans-2-Methyl-5-isopropylhexa-2,5-dienoyl-CoA + H2O <=> 3-Hydroxy-2,6-dimethyl-5-methylene-heptanoyl-CoA  (cytosol)
   Genes: azl:AZL_b02130 or hyn:F9K07_06590

3. Perillyl-alcohol:NAD+ oxidoreductase, EC 1.1.1.144
   Perillyl alcohol + NAD <=> Perillaldehyde + NADH + H+  (cytosol)
   Genes: ag:AAC25032

4. Aldehyde:NAD+ oxidoreductase, EC 1.2.1.3
   H2O + NAD + Perillaldehyde <=> Perillic acid + NADH + 2 H+  (cytosol)
   Genes: ibu:IB211_02280

5. 4-isopropenyl-7-methyloxepan-2-one lactonohydrolase, EC 3.1.1.83
   (4S,7R)-4-Isopropenyl-7-methyl-2-oxo-oxepanone + H2O => (3S)-6-Hydroxy-3-isopropenyl-heptanoate + H+  (cytosol)
   Genes: fpla:A4U99_07575